Organism: Brassica rapa
Source: MapMan bin assignment (PLAZA 5.0)

Scaffold nucleoporin (2):
BraA04t18629Z, BraA09t40475Z

Scaffold nucleoporin (1):
BraA10t45109Z

MapMan bin: Protein translocation > nucleus > nucleocytoplasmic transport > nuclear pore complex (NPC) > linker subcomplex
Identifier: 23.5.1.1.3
Parent bin: Protein translocation > nucleus > nucleocytoplasmic transport > nuclear pore complex (NPC)
Child terms with annotated genes: Protein translocation > nucleus > nucleocytoplasmic transport > nuclear pore complex (NPC) > linker subcomplex > scaffold nucleoporin (NUP93) (2); Protein translocation > nucleus > nucleocytoplasmic transport > nuclear pore complex (NPC) > linker subcomplex > scaffold nucleoporin (NUP88) (1)
